N-acetylmuramate degradation in Lentzea jiangxiensis

Class: Amino-sugar metabolism. Proteins placed by automatic annotation (unreviewed entries).

Member: N-acetylmuramic acid 6-phosphate etherase (EC 4.2.1.126). Genes: murQ (SAMN05421507_104416, A0A1H0NI67)
  N-acetyl-D-muramate 6-phosphate + H2O = N-acetyl-D-glucosamine 6-phosphate + (R)-lactate [RHEA:26410]
